# Chlorocyclohexane and chlorobenzene degradation - Gluconobacter sphaericus
KEGG pathway gsp00361
Organism: Gluconobacter sphaericus (Prokaryotes > Bacteria > Alphaproteobacteria > Gluconobacter)
Derived from the reference map by orthology, which does not show that the pathway is active here.
Class: Metabolism > Xenobiotics biodegradation and metabolism

[Reactions]
2,5-Dichloro-carboxymethylenebut-2-en-4-olide => 2,5-Dichloro-4-oxohex-2-enedioate. 2,5-Dichloro-carboxymethylenebut-2-en-4-olide + H2O <=> 2,5-Dichloro-4-oxohex-2-enedioate (R06835, EC 3.1.1.45). Catalysed by carboxymethylenebutenolidase: IGS75_10885.
cis-2-Chloro-4-carboxymethylenebut-2-en-1,4-olide => 2-Chloromaleylacetate. cis-2-Chloro-4-carboxymethylenebut-2-en-1,4-olide + H2O <=> 2-Chloromaleylacetate (R05511, EC 3.1.1.45). Catalysed by carboxymethylenebutenolidase: IGS75_10885.
trans-4-Carboxymethylenebut-2-en-4-olide => 2-Maleylacetate. trans-4-Carboxymethylenebut-2-en-4-olide + H2O <=> 2-Maleylacetate (R06838, EC 3.1.1.45). Catalysed by carboxymethylenebutenolidase: IGS75_10885.
cis-4-Carboxymethylenebut-2-en-4-olide => 2-Maleylacetate. cis-4-Carboxymethylenebut-2-en-4-olide + H2O <=> 2-Maleylacetate (R03893, EC 3.1.1.45). Catalysed by carboxymethylenebutenolidase: IGS75_10885.
Protoanemonin => cis-Acetylacrylate. Protoanemonin + H2O <=> cis-Acetylacrylate (R05510, EC 3.1.1.45). Catalysed by carboxymethylenebutenolidase: IGS75_10885.
2,3,5-Trichlorodienelactone => 2,3,5-Trichloromaleylacetate. 2,3,5-Trichlorodienelactone + H2O <=> 2,3,5-Trichloromaleylacetate (R09136, EC 3.1.1.45). Catalysed by carboxymethylenebutenolidase: IGS75_10885.
